Methionine biosynthesis in Candidatus Hydrogenisulfobacillus filiaventi

Genome GCA_902809825.1 (Clostridia); 7 of 10 orthologous groups present.

- ThrA, Homoserine dehydrogenase (COG0460; EC 1.1.1.3): R50_1136 (CAB1128642.1, 402 aa)
- MetC, Cystathionine gamma-synthase (COG0626; EC 2.5.1.48): R50_0413 (CAB1127919.1, 381 aa), R50_0742 (CAB1128248.1, 389 aa), R50_1697 (CAB1129198.1, 416 aa)
- MET2, Homoserine O-acetyltransferase (COG2021; EC 2.3.1.31): R50_0737 (CAB1128243.1, 376 aa)
- MET17, O-acetylhomoserine sulfhydrylase (COG2873; EC 2.5.1.49): R50_2549 (CAB1130041.1, 424 aa)
- MetE, Methionine synthase II (cobalamin-independent) (COG0620; EC 2.1.1.14): R50_2703 (CAB1130192.1, 331 aa), R50_2704 (CAB1130193.1, 336 aa)
- MetH1, Methionine synthase I (cobalamin-dependent), methyltransferase domain (COG0646; EC 2.1.1.13): R50_2705 (CAB1130194.1, 633 aa)
- MetK, S-adenosylmethionine synthetase (COG0192; EC 2.5.1.6): R50_0643 (CAB1128149.1, 400 aa)
Not found in this genome: MetA (COG1897), MetH2 (COG1410), MetK2 (COG1812)
